Activation of the TFAP2 (AP-2) family of transcription factors

Organism: Drosophila melanogaster
Source: Reactome R-DME-8866907; GO: positive regulation of transcription by RNA polymerase II (GO:0045944)

Inferred computationally, by protein orthology, from the curated human pathway; names of forms and residue numbers follow that pathway's proteins.

Parent pathway: Transcriptional regulation by the AP-2 (TFAP2) family of transcription factors

References, PMID: 11694877, 2010091, 1998122, 20525283, 12586840, 11744733, 10497269, 16698963

Steps in order:

Step 1: TFAP2C translocates to the nucleus
Equation: TfAP-2 [cytosol] => TfAP-2 [nucleoplasm]
Negative regulators: TFAP2C:WWOX [cytosol]
Where:
  TFAP2C:WWOX = complex of WWOX, TfAP-2
References, PMID: 15548692
Leads to: step 2

Step 2: AP-2 (TFAP2) transcription factors form homo- and heterodimers
Equation: 2 TfAP-2 => TFAP2 homo- and heterodimers
Location: nucleoplasm
Where:
  TFAP2 homo- and heterodimers = complex of 2 TfAP-2
References, PMID: 2010091, 1998122
Leads to: step 3
Leads on, in another pathway, to: TFAP2C homodimer binds MYC and KDM5B (in TFAP2 (AP-2) family regulates transcription of cell cycle factors); DEK binds TFAP2A homodimers (in Transcriptional regulation by the AP-2 (TFAP2) family of transcription factors); NPM1 binds TFAP2A homodimer (in TFAP2A acts as a transcriptional repressor during retinoic acid induced cell differentiation); KCTD1 binds TFAP2 homo- and heterodimers (in Negative regulation of activity of TFAP2 (AP-2) family transcription factors)

Step 3: TFAP2B homodimer binds YEATS4
Equation: Gas41 + TFAP2B homodimer => TFAP2B homodimer:YEATS4
Location: nucleoplasm
Where:
  TFAP2B homodimer = complex of 2 TfAP-2
  TFAP2B homodimer:YEATS4 = complex of Gas41, TFAP2B homodimer
References, PMID: 16698963

Genes (3): Gas41, TfAP-2, Wwox